A KEGG organism pathway
Organism: Levilactobacillus namurensis (Prokaryotes > Bacteria > Bacilli > Levilactobacillus)
Derived from the reference map by orthology, which does not show that the pathway is active here.

Reactions
D-Fructose => D-Fructose 6-phosphate. ATP + D-Fructose <=> ADP + D-Fructose 6-phosphate (R00760, EC 2.7.1.4). Catalysed by fructokinase: RIN67_12210.
D-Glyceraldehyde 3-phosphate <=> Glycerone phosphate (R01015, EC 5.3.1.1). Catalysed by triosephosphate isomerase (TIM): tpiA (RIN67_09700).
D-Fructose => D-Fructose 1-phosphate. Protein N(pi)-phospho-L-histidine + D-Fructose <=> Protein histidine + D-Fructose 1-phosphate (R03232, EC 2.7.1.202). Catalysed by fructose PTS system EIIA component: RIN67_12365, RIN67_12370; fructose PTS system EIIB component: RIN67_10280, RIN67_12360; fructose PTS system EIIBC or EIIC component: RIN67_12355.
D-Mannose => D-Mannose 6-phosphate. Protein N(pi)-phospho-L-histidine + D-Mannose <=> Protein histidine + D-Mannose 6-phosphate (R02630, EC 2.7.1.191). Catalysed by mannose PTS system EIIA component: RIN67_10285; mannose PTS system EIIC component: RIN67_10275; mannose PTS system EIID component: RIN67_10270.
alpha-D-Glucose <=> D-Fructose (R00878, EC 5.3.1.5). Catalysed by xylose isomerase: xylA (RIN67_01885).
D-Allulose 6-phosphate <=> D-Fructose 6-phosphate (R09031, EC 5.1.3.-). Catalysed by D-allulose-6-phosphate 3-epimerase: alsE (RIN67_12350).

The pathway described above: Fructose and mannose metabolism - Levilactobacillus namurensis
KEGG pathway lna00051
Class: Metabolism > Carbohydrate metabolism
